MapMan bin: Cell cycle organisation > organelle division > plastid division > peptidoglycan system > GlcNAc:UDP-N-acetylmuramic acid pentapeptide-PP-undecaprenol formation > enzyme MurG
Species: Prasinoderma coloniale
Database: MapMan bin assignment (PLAZA 5.0)
Identifier: 13.6.1.8.3.2
Parent bin: Cell cycle organisation > organelle division > plastid division > peptidoglycan system > GlcNAc:UDP-N-acetylmuramic acid pentapeptide-PP-undecaprenol formation

Genes assigned to this bin (1):
- PRCOL_00000956
